NDUFS6: predicted functional interactions
Reactome functional interaction network. Organism: Homo sapiens.

NDUFS6 has a predicted functional interaction (classifier score) with CHCHD10 (0.91), COX4I1 (0.92), COX5A (0.92), COX5B (0.91), COX6B1 (0.96), COX7A1 (0.90), COX7B (0.94), COX8A (0.93), CYC1 (0.95), DNAJA3 (0.89), DNAJC15 (0.89), IMMP2L (0.89), LONP1 (0.89), MDH2 (0.91), MT-ND4L (0.91), NDUFA4 (0.96), PHB1 (0.92), SDHA (0.91), SIRT3 (0.89), SLIRP (0.94), SURF1 (0.90), TMEM70 (0.89), UQCR10 (0.96), UQCRB (0.92), UQCRC1 (0.93), UQCRC2 (0.89), UQCRFS1 (0.90).